A KEGG organism pathway
Organism: Mesoplasma entomophilum (Prokaryotes > Bacteria > Mycoplasmatota > Mesoplasma)
Projected from a reference pathway through KEGG orthologs, so not all of it need apply to this organism.
Only part of this genome's gene assignments is listed here.

## Reactions
* 5'-Methylthioadenosine => 5-Methylthio-D-ribose. 5'-Methylthioadenosine + H2O <=> Adenine + 5-Methylthio-D-ribose (R01401, EC 3.2.2.9). Catalysed by adenosylhomocysteine nucleosidase: mtnN (CS528_01990).
* S-Adenosyl-L-homocysteine => S-Ribosyl-L-homocysteine. S-Adenosyl-L-homocysteine + H2O <=> S-Ribosyl-L-homocysteine + Adenine (R00194, EC 3.2.2.9). Catalysed by adenosylhomocysteine nucleosidase: mtnN.
* Mercaptopyruvate => 3-Mercaptolactate. 3-Mercaptolactate + NAD+ <=> Mercaptopyruvate + NADH + H+ (R03104, EC 1.1.1.27). Catalysed by L-lactate dehydrogenase: CS528_03370.

Name of this pathway: Cysteine and methionine metabolism - Mesoplasma entomophilum
KEGG pathway ment00270
Class: Metabolism > Amino acid metabolism
